Organism: Sporolactobacillus shoreae. Proteins placed by automatic annotation (unreviewed entries).

Other members. Genes: lspA (E4665_00645, A0A4Z0GU11)

Pathway: lipoprotein biosynthesis (signal peptide cleavage) (protein modification) in Sporolactobacillus shoreae.
